Transport, Outer Membrane in Amycolatopsis balhimycina FH 1894 DSM 44591
Subsystem of EMBL GEMs Amycolatopsis balhimycina FH 1894 DSM 44591, a genome-scale metabolic model of Amycolatopsis balhimycina FH 1894 DSM 44591. It holds 14 reactions and 1 gene.
The model file names no subsystems; reactions are grouped by the subsystem or pathway that their identifiers have in BiGG, VMH, KEGG or MetaCyc, so a group may be only a fragment of its pathway.

reaction | equation | compartment | EC | gene rule | PMID
Ketogluconate transport via diffusion  extracellular to periplasm | 2-Dehydro-D-gluconate [extracellular space] ⇌ 2-Dehydro-D-gluconate [periplasm] | several | - | - | -
4-hydroxybenzaldehyde transport via diffusion (extracellular to periplasm) | 4-Hydroxybenzaldehyde [extracellular space] ⇌ 4-Hydroxybenzaldehyde [periplasm] | several | - | - | -
Adenosine transport via diffusion (extracellular to periplasm) | Adenosine [extracellular space] ⇌ Adenosine [periplasm] | several | - | - | -
Benzyl alcohol transport via diffusion (extraorganism to periplasm) | Benzyl alcohol [periplasm] ⇌ Benzyl alcohol [extracellular space] | several | - | - | -
Benzoate transport via diffusion (extracellular to periplasm) | Benzoate [extracellular space] ⇌ Benzoate [periplasm] | several | - | - | -
Catechol transport via diffusion  extracellular to periplasm | Catechol [extracellular space] ⇌ Catechol [periplasm] | several | - | - | -
Deoxyadenosine transport via diffusion (extracellular to periplasm) | Deoxyadenosine [extracellular space] ⇌ Deoxyadenosine [periplasm] | several | - | - | -
Deoxycytidine transport via diffusion (extracellular to periplasm) | Deoxycytidine [extracellular space] ⇌ Deoxycytidine [periplasm] | several | - | - | -
4-hydroxyphenylacetate transport via diffusion (extracellular to periplasm) | 4-Hydroxyphenylacetate [extracellular space] ⇌ 4-Hydroxyphenylacetate [periplasm] | several | - | WP_020642478.1 | -
Isobutyrate transport via diffusion (extracellular to periplasm) | Isobutyrate [extracellular space] ⇌ Isobutyrate [periplasm] | several | - | - | -
Inosine transport via diffusion (extracellular to periplasm) | Inosine [extracellular space] ⇌ Inosine [periplasm] | several | - | - | -
Protoheme transport irreversible out via diffusion (periplasm to extracellular) | Protoheme [periplasm] → Protoheme [extracellular space] | several | - | - | -
P Xylt1 | P-methyltoluene [extracellular space] ⇌ P-methyltoluene [periplasm] | several | - | - | -
Vanillin transport via diffusion  extracellular to periplasm | Vanillin [extracellular space] ⇌ Vanillin [periplasm] | several | - | - | -